Pathway: Starch and sucrose metabolism - Streptomyces solicathayae
KEGG pathway ssli00500
Organism: Streptomyces solicathayae (Prokaryotes > Bacteria > Actinomycetota > Streptomyces)
Genes are placed on KEGG's reference pathway by orthology. The organism may not use every step.
Only part of this genome's gene assignments is listed here.
Class: Metabolism > Carbohydrate metabolism

[Trehalose biosynthesis, D-glucose-1P => trehalose (module M00565, partly present)]
(1) D-Glucose 1-phosphate => ADP-glucose. Reaction R00948.
(2) ADP-glucose => Amylose. Reaction R02421.
(3) Amylose <=> Starch (R02110, EC 2.4.1.18). Catalysed by 1,4-alpha-glucan branching enzyme: glgB (R2D22_11475).
(4) Starch => Maltodextrin. Starch + n H2O <=> (n+1) Maltodextrin (R11261, EC 3.2.1.68). Catalysed by isoamylase: glgX (R2D22_08420), glgX (R2D22_11400).
(5) Maltodextrin <=> 1-alpha-D-[(1->4)-alpha-D-Glucosyl](n-1)-alpha-D-glucopyranoside (R01824, EC 5.4.99.15). Catalysed by (1->4)-alpha-D-glucan 1-alpha-D-glucosylmutase: treY (R2D22_08425).
(6) 1-alpha-D-[(1->4)-alpha-D-Glucosyl](n-1)-alpha-D-glucopyranoside => alpha,alpha-Trehalose. 1-alpha-D-[(1->4)-alpha-D-Glucosyl](n-1)-alpha-D-glucopyranoside + H2O <=> alpha,alpha-Trehalose + Maltodextrin (R11256, EC 3.2.1.141). Catalysed by maltooligosyltrehalose trehalohydrolase: treZ (R2D22_08465).

[Further reactions]
  D-Glucose 1-phosphate => UDP-glucose. UTP + D-Glucose 1-phosphate <=> Diphosphate + UDP-glucose (R00289, EC 2.7.7.9). Catalysed by UTP--glucose-1-phosphate uridylyltransferase: galU (R2D22_21810).
  Starch => D-Glucose 1-phosphate. Starch + Orthophosphate <=> Amylose + D-Glucose 1-phosphate (R02111, EC 2.4.1.1). Catalysed by glycogen phosphorylase: glgP (R2D22_11455); 4-alpha-glucanotransferase: malQ (R2D22_24365).
  D-Glucose 1-phosphate => CDP-glucose. CTP + D-Glucose 1-phosphate <=> Diphosphate + CDP-glucose (R00956, EC 2.7.7.33). Catalysed by glucose-1-phosphate cytidylyltransferase: R2D22_03260.
  D-Glucose => D-Glucose 6-phosphate. ATP + D-Glucose <=> ADP + D-Glucose 6-phosphate (R00299, EC 2.7.1.2). Catalysed by glucokinase: R2D22_20350, R2D22_27050.
  D-Glucose 6-phosphate <=> D-Fructose 6-phosphate (R00771, EC 5.3.1.9). Catalysed by glucose-6-phosphate isomerase: pgi (R2D22_28275).
  alpha,alpha'-Trehalose 6-phosphate => alpha,alpha-Trehalose. alpha,alpha'-Trehalose 6-phosphate + H2O <=> alpha,alpha-Trehalose + Orthophosphate (R02778, EC 3.1.3.12). Catalysed by trehalose 6-phosphate phosphatase: otsB (R2D22_20365).
  Cellobiose => D-Glucose. Cellobiose + H2O <=> 2 D-Glucose (R00306, EC 3.2.1.21). Catalysed by beta-glucosidase: R2D22_31495.
  Cellodextrin => Cellobiose + D-Glucose. Cellodextrin + (n-2) H2O <=> (n-2) D-Glucose + Cellobiose (R02887, EC 3.2.1.21). Catalysed by beta-glucosidase: R2D22_31495.
  Starch <=> Dextrin + Maltose (R02112, EC 3.2.1.1). Catalysed by maltose alpha-D-glucosyltransferase / alpha-amylase: treS (R2D22_11465).
  Maltose => D-Glucose. Maltose + H2O <=> 2 D-Glucose (R00028, EC 3.2.1.20). Catalysed by alpha-glucosidase: R2D22_26535.
  Maltose <=> alpha,alpha-Trehalose (R01557, EC 5.4.99.16). Catalysed by maltose alpha-D-glucosyltransferase / alpha-amylase: treS.
  Maltose => D-Glucose + Amylose. Amylose + n D-Glucose <=> n Maltose (R05196, EC 2.4.1.25). Catalysed by 4-alpha-glucanotransferase: malQ.
  Maltodextrin => Maltose. Maltodextrin + H2O <=> Maltose (R11262, EC 3.2.1.1). Catalysed by maltose alpha-D-glucosyltransferase / alpha-amylase: treS.
  Sucrose => D-Glucose + D-Fructose. Sucrose + H2O <=> D-Fructose + D-Glucose (R00801, EC 3.2.1.20). Catalysed by alpha-glucosidase: R2D22_26535.
  beta-D-Glucoside => D-Glucose. beta-D-Glucoside + H2O <=> D-Glucose + ROH (R03527, EC 3.2.1.21). Catalysed by beta-glucosidase: R2D22_31495.
